# Cell wall organisation > sporopollenin > exine wall formation > exine patterning factor (DEX1)

Organism: Avicennia marina
Source: MapMan bin assignment (PLAZA 5.0)

Genes assigned to this bin (1):
- MSTRG.5600

Identifier: 21.8.3.1
Parent bin: Cell wall organisation > sporopollenin > exine wall formation
